Pathway: Thiamine metabolism - Mycolicibacterium thermoresistibile
KEGG pathway mthn00730
Organism: Mycolicibacterium thermoresistibile (Prokaryotes > Bacteria > Actinomycetota > Mycolicibacterium)
Genes are placed on KEGG's reference pathway by orthology. The organism may not use every step.
Class: Metabolism > Metabolism of cofactors and vitamins

## Thiamine biosynthesis, archaea, AIR (+ NAD+) => TMP/TPP (module M00896, partly present)
1. Glycine + NAD+ => ADP-5-ethyl-4-methylthiazole-2-carboxylate. Reaction R12026. No gene is listed for this step.
2. ADP-5-ethyl-4-methylthiazole-2-carboxylate => 2-(2-Carboxy-4-methylthiazol-5-yl)ethyl phosphate. Reaction R10711. No gene is listed for this step.
3. New starting compound: Aminoimidazole ribotide => 4-Amino-2-methyl-5-(phosphooxymethyl)pyrimidine. Reaction R03472. No gene is listed for this step.
4. 4-Amino-2-methyl-5-(phosphooxymethyl)pyrimidine => 4-Amino-5-hydroxymethyl-2-methylpyrimidine diphosphate. ATP + 4-Amino-2-methyl-5-(phosphooxymethyl)pyrimidine <=> ADP + 4-Amino-5-hydroxymethyl-2-methylpyrimidine diphosphate (R04509, EC 2.7.4.7). Catalysed by hydroxymethylpyrimidine/phosphomethylpyrimidine kinase: thiD (4412656_00506).
5. 4-Amino-5-hydroxymethyl-2-methylpyrimidine diphosphate + 2-(2-Carboxy-4-methylthiazol-5-yl)ethyl phosphate => Thiamin monophosphate. 4-Amino-5-hydroxymethyl-2-methylpyrimidine diphosphate + 2-(2-Carboxy-4-methylthiazol-5-yl)ethyl phosphate <=> Thiamin monophosphate + Diphosphate + CO2 (R10712, EC 2.5.1.3). Catalysed by thiamine-phosphate pyrophosphorylase: thiE (4412656_00490).
6. Thiamin monophosphate => Thiamin diphosphate. ATP + Thiamin monophosphate <=> ADP + Thiamin diphosphate (R00617, EC 2.7.4.16). Catalysed by thiamine-monophosphate kinase: thiL (4412656_01569).

## Thiamine salvage pathway, HMP/HET => TMP (module M00899, partly present)
1. 5-(2-Hydroxyethyl)-4-methylthiazole => 4-Methyl-5-(2-phosphooxyethyl)thiazole. Reaction R04448. No gene is listed for this step.
2. New starting compound: 4-Amino-5-hydroxymethyl-2-methylpyrimidine => 4-Amino-2-methyl-5-(phosphooxymethyl)pyrimidine. ATP + 4-Amino-5-hydroxymethyl-2-methylpyrimidine <=> ADP + 4-Amino-2-methyl-5-(phosphooxymethyl)pyrimidine (R03471, EC 2.7.1.49). Catalysed by hydroxymethylpyrimidine/phosphomethylpyrimidine kinase: thiD.
3. 4-Amino-2-methyl-5-(phosphooxymethyl)pyrimidine => 4-Amino-5-hydroxymethyl-2-methylpyrimidine diphosphate. Reaction R04509 (thiD), as in step 4 of module M00896.
4. 4-Amino-5-hydroxymethyl-2-methylpyrimidine diphosphate + 4-Methyl-5-(2-phosphooxyethyl)thiazole => Thiamin monophosphate. 4-Amino-5-hydroxymethyl-2-methylpyrimidine diphosphate + 4-Methyl-5-(2-phosphooxyethyl)thiazole <=> Diphosphate + Thiamin monophosphate (R03223, EC 2.5.1.3). Catalysed by thiamine-phosphate pyrophosphorylase: thiE.

## Further reactions
* 1-Deoxy-D-xylulose 5-phosphate + Iminoglycine + Thiocarboxy-[sulfur-carrier protein] => 2-[(2R,5Z)-2-Carboxy-4-methylthiazol-5(2H)-ylidene]ethyl phosphate. 1-Deoxy-D-xylulose 5-phosphate + Iminoglycine + Thiocarboxy-[sulfur-carrier protein] <=> 2-[(2R,5Z)-2-Carboxy-4-methylthiazol-5(2H)-ylidene]ethyl phosphate + Sulfur-carrier protein + 2 H2O (R10247, EC 2.8.1.10). Catalysed by thiazole synthase: thiG (4412656_00493).
* Thiamin monophosphate => Thiamine. Thiamin monophosphate + H2O <=> Thiamine + Orthophosphate (R02135, EC 3.1.3.100). Catalysed by ribosome biogenesis GTPase / thiamine phosphate phosphatase: rsgA (4412656_01218).
* Thiamin diphosphate => Thiamin monophosphate. Thiamin diphosphate + H2O <=> Thiamin monophosphate + Orthophosphate (R00615, EC 3.6.1.-). Catalysed by ribosome biogenesis GTPase / thiamine phosphate phosphatase: rsgA.
* Thiamin diphosphate => Thiamin triphosphate. Thiamin diphosphate + ADP <=> Thiamin triphosphate + AMP (R11319, EC 2.7.4.3). Catalysed by adenylate kinase: adk (4412656_00985).
* Thiamine => 4-Amino-5-hydroxymethyl-2-methylpyrimidine + 5-(2-Hydroxyethyl)-4-methylthiazole. Thiamine + H2O <=> 4-Amino-5-hydroxymethyl-2-methylpyrimidine + 5-(2-Hydroxyethyl)-4-methylthiazole + H+ (R02133, EC 3.5.99.2). Catalysed by thiaminase (transcriptional activator TenA): tenA (4412656_02365).
* 4-Amino-5-aminomethyl-2-methylpyrimidine => 4-Amino-5-hydroxymethyl-2-methylpyrimidine. 4-Amino-5-aminomethyl-2-methylpyrimidine + H2O <=> 4-Amino-5-hydroxymethyl-2-methylpyrimidine + Ammonia (R09993, EC 3.5.99.2). Catalysed by thiaminase (transcriptional activator TenA): tenA.
* D-Glyceraldehyde 3-phosphate + Pyruvate => 1-Deoxy-D-xylulose 5-phosphate. Pyruvate + D-Glyceraldehyde 3-phosphate <=> 1-Deoxy-D-xylulose 5-phosphate + CO2 (R05636, EC 2.2.1.7). Catalysed by 1-deoxy-D-xylulose-5-phosphate synthase: dxs (4412656_02708).
* [Enzyme]-cysteine + L-Cysteine => [Enzyme]-S-sulfanylcysteine. [Enzyme]-cysteine + L-Cysteine <=> [Enzyme]-S-sulfanylcysteine + L-Alanine (R07460, EC 2.8.1.7). Catalysed by cysteine desulfurase: iscS (4412656_01516).

## Compounds on the reference map, across all species
NAD+; Pyridoxal phosphate; Pyruvate; Glycine; Thiamin diphosphate; L-Tyrosine; L-Cysteine; D-Glyceraldehyde 3-phosphate; Thiamine; Thiamin monophosphate; 4-Amino-5-hydroxymethyl-2-methylpyrimidine; Thiamine acetic acid; Thiamin triphosphate; Aminoimidazole ribotide; 5-(2-Hydroxyethyl)-4-methylthiazole; 4-Methyl-5-(2-phosphooxyethyl)thiazole; 4-Amino-2-methyl-5-(phosphooxymethyl)pyrimidine; 4-Amino-5-hydroxymethyl-2-methylpyrimidine diphosphate; Thiamine aldehyde; 1-Deoxy-D-xylulose 5-phosphate; Iminoglycine; Sulfur-carrier protein; [Enzyme]-cysteine; [Enzyme]-S-sulfanylcysteine; Adenylyl-[sulfur-carrier protein]; Thiocarboxy-[sulfur-carrier protein]; N-Formyl-4-amino-5-aminomethyl-2-methylpyrimidine; 2-[(2R,5Z)-2-Carboxy-4-methylthiazol-5(2H)-ylidene]ethyl phosphate; 2-(2-Carboxy-4-methylthiazol-5-yl)ethyl phosphate; 4-Amino-5-aminomethyl-2-methylpyrimidine; ADP-5-ethyl-4-methylthiazole-2-carboxylate

## Related pathways
* Glycolysis / Gluconeogenesis; Purine metabolism; Glycine, serine and threonine metabolism; Cysteine and methionine metabolism; Phenylalanine, tyrosine and tryptophan biosynthesis; Vitamin B6 metabolism
